A KEGG organism pathway
Organism: Tenacibaculum maritimum (Prokaryotes > Bacteria > Bacteroidota > Tenacibaculum)
Genes are placed on KEGG's reference pathway by orthology. The organism may not use every step.

[Reactions]
- 1-Acyl-sn-glycerol 3-phosphate => Phosphatidate. Phosphatidate + CoA <=> 1-Acyl-sn-glycerol 3-phosphate + Acyl-CoA (R02241, EC 2.3.1.51). Catalysed by 1-acyl-sn-glycerol-3-phosphate acyltransferase: MARIT_2977, MARIT_0196.
- Glycerol => sn-Glycerol 3-phosphate. ATP + Glycerol <=> ADP + sn-Glycerol 3-phosphate (R00847, EC 2.7.1.30). Catalysed by glycerol kinase: glpK (MARIT_3144).
- 1,2-Diacyl-sn-glycerol => Phosphatidate. ATP + 1,2-Diacyl-sn-glycerol <=> ADP + Phosphatidate (R02240, EC 2.7.1.107). Catalysed by diacylglycerol kinase (ATP): dgkA (MARIT_1279).
- D-Glyceraldehyde <=> D-Glycerate. D-Glyceraldehyde + NAD+ + H2O <=> D-Glycerate + NADH + H+ (R01752, EC 1.2.1.3). Catalysed by aldehyde dehydrogenase (NAD+): aldH (MARIT_0525).

This pathway is Glycerolipid metabolism - Tenacibaculum maritimum.
KEGG pathway tmar00561
Class: Metabolism > Lipid metabolism
